One subsystem of EMBL GEMs Planomicrobium okeanokoites Marseille P2029, a genome-scale metabolic model of Planomicrobium okeanokoites Marseille P2029: 4 reactions and 5 genes.
The model file names no subsystems; reactions are grouped by the subsystem or pathway that their identifiers have in BiGG, VMH, KEGG or MetaCyc, so a group may be only a fragment of its pathway.

1. DCMP deaminase, EC 3.5.4.12
   DCMP + H+ + H2O ⇌ DUMP + Ammonium  (cytosol)
   Genes: WP_084246183.1

2. Pyrimidine-nucleoside phosphorylase (cytosine), EC 2.4.2.2
   Cytosine + Alpha-D-Ribose 1-phosphate → Cytidine + Phosphate  (cytosol)
   Genes: WP_084245437.1

3. ITP:cytidine 5'-phosphotransferase, EC 2.7.1.48
   Cytidine + ITP → CMP + H+ + IDP  (cytosol)
   Genes: WP_084246209.1

4. Uridine kinase (ITP:Uridine), EC 2.7.1.48
   ITP + Uridine → H+ + IDP + UMP  (cytosol)
   Genes: WP_084243659.1 or WP_084243831.1 or WP_084246209.1

Genes: WP_084246183.1, WP_084246209.1, WP_084245437.1, WP_084243659.1, WP_084243831.1

Subsystem: Pyrimidine metabolism